# Clostridium perfringens C269

Carbohydrate-active enzymes of this genome, by CAZy family (locus or protein name [GenBank protein]).
Taxonomy ID: 1502
Lineage: cellular organisms; Bacteria; Bacillati; Bacillota; Clostridia; Eubacteriales; Clostridiaceae; Clostridium
Glycoside Hydrolases (GH) in 61 proteins; GlycosylTransferases (GT) in 26 proteins; Carbohydrate Esterases (CE) in 9 proteins; Carbohydrate-Binding Modules (CBM) in 26 proteins

GH1
  KLF29_12530 [UBK80131.1]
GH2
  KLF29_00955 (UidA) [UBK77960.1]
  KLF29_07120 [UBK79124.1]
  KLF29_03925 [UBK78515.1]
  KLF29_04240 [UBK78575.1]
GH3
  KLF29_00990 [UBK77967.1]
GH13
  KLF29_02860 (TreC) [UBK78314.1]
  KLF29_02225 [UBK78193.1]
GH20
  KLF29_05895 [UBK78887.1]
  KLF29_05370 [UBK78786.1]
GH23
  KLF29_10785 [UBK79824.1]
GH25
  KLF29_02050 [UBK78159.1]
  KLF29_07385 [UBK79171.1]
  KLF29_07630 (fragment) [UBK79218.1]
  KLF29_07635 (fragment) [UBK80516.1]
GH29
  KLF29_03415 [UBK78421.1]
  KLF29_10195 [UBK79712.1]
GH31
  KLF29_12725 [UBK80161.1]
  KLF29_11210 [UBK79905.1]
GH32
  KLF29_08445 [UBK79375.1]
  KLF29_05055 [UBK78725.1]
GH33
  KLF29_04695 (NanH) [UBK78660.1]
GH36
  KLF29_02605 [UBK78264.1]
GH38
  KLF29_04350 [UBK78593.1]
  KLF29_11230 [UBK79909.1]
  KLF29_07915 [UBK79271.1]
GH42
  KLF29_01050 [UBK80490.1]
GH73
  KLF29_14640 [UBK80563.1]
  KLF29_03185 [UBK78375.1]
  KLF29_06900 [UBK79082.1]
GH77
  KLF29_12720 (MalQ) [UBK80160.1]
GH84+CBM32
  KLF29_06915 (NagJ) [UBK79085.1]
  KLF29_04455 [UBK78613.1]
  KLF29_07150 (NagK) [UBK79130.1]
GH84+CBM32+CBM32
  KLF29_01145 (NagH) [UBK77997.1]
  KLF29_08410 [UBK79368.1]
GH85+CBM32
  KLF29_01665 [UBK78086.1]
  KLF29_04185 [UBK78564.1]
GH95+CBM51
  KLF29_10185 [UBK79710.1]
GH101
  KLF29_06920 (fragment) [UBK79086.1]
GH112
  KLF29_02910 (GnpA) [UBK78324.1]
GH123
  KLF29_07115 [UBK79123.1]
GH125
  KLF29_02265 [UBK78201.1]
GH126
  KLF29_10780 [UBK79823.1]
GH133
  KLF29_12710 [UBK80158.1]
GH190
  KLF29_13910 [UBK80377.1]
GHnc
  KLF29_00280 [UBK77847.1]
  KLF29_08060 [UBK79299.1]
  KLF29_15065 [UBK80638.1]
GT2
  KLF29_03685 [UBK78469.1]
  KLF29_03170 [UBK78372.1]
  KLF29_03140 [UBK78366.1]
  KLF29_11185 [UBK79900.1]
  KLF29_02460 [UBK78239.1]
GT4
  KLF29_02455 [UBK78238.1]
  KLF29_11940 [UBK80041.1]
  KLF29_06545 (PelF) [UBK79012.1]
  KLF29_11960 [UBK80045.1]
GT5
  KLF29_00510 (GlgA) [UBK80489.1]
GT6
  KLF29_02500 [UBK78247.1]
GT11
  KLF29_02490 [UBK78245.1]
GT26
  KLF29_10165 [UBK79706.1]
GT28
  KLF29_03670 [UBK78466.1]
  KLF29_11875 [UBK80533.1]
  KLF29_11145 [UBK80532.1]
GT35
  KLF29_00515 [UBK77882.1]
  KLF29_12715 [UBK80159.1]
GT51
  KLF29_10635 [UBK79795.1]
GT119
  KLF29_10105 (SpovE) [UBK79695.1]
  KLF29_11475 (RodA) [UBK79958.1]
  KLF29_01900 [UBK78131.1]
GTnc
  KLF29_01570 [UBK78068.1]
  KLF29_01580 [UBK78070.1]
  KLF29_01565 [UBK78067.1]
  KLF29_10160 [UBK79705.1]
CE4
  KLF29_08540 [UBK79392.1]
  KLF29_10150 (PdaA) [UBK79703.1]
  KLF29_04225 [UBK78572.1]
  KLF29_08850 [UBK79453.1]
  KLF29_08330 [UBK79352.1]
  KLF29_10380 (PdaB) [UBK79745.1]
  KLF29_08185 [UBK79324.1]
CE7
  KLF29_08770 [UBK79437.1]
CE9
  KLF29_11690 (NagA) [UBK79999.1]
CBM32+CBM32+CBM51+CBM51
  KLF29_07160 [UBK79132.1]
CBM32+CBM32+GH20+CBM32
  KLF29_04330 [UBK78589.1]
  KLF29_07650 [UBK79220.1]
CBM32+CBM40+GH33
  KLF29_02815 (NanJ) [UBK78306.1]
CBM34+GH13
  KLF29_00520 [UBK77883.1]
  KLF29_04120 [UBK78551.1]
CBM40+GH33
  KLF29_03715 (NanI) [UBK78475.1]
CBM41+CBM48+GH13+CBM41+GH13
  KLF29_05295 (PulA) [UBK78771.1]
CBM48+GH13
  KLF29_00505 (GlgB) [UBK77881.1]
  KLF29_08545 (PulA) [UBK79393.1]
  KLF29_08730 (GlgB) [UBK79429.1]
  KLF29_08725 (PulA) [UBK79428.1]
CBM50
  KLF29_11920 [UBK80037.1]
CBMnc+CBM66+GH101
  KLF29_03565 [UBK78450.1]